Organism: Azohydromonas caseinilytica. Proteins placed by automatic annotation (unreviewed entries).

Member: alpha,alpha-trehalose-phosphate synthase (UDP-forming) (EC 2.4.1.15). Genes: otsA (HHL10_02845, A0A848F4A9)
  D-glucose 6-phosphate + UDP-alpha-D-glucose = alpha,alpha-trehalose 6-phosphate + UDP + H(+) [RHEA:18889]
Member: trehalose-phosphatase (EC 3.1.3.12). Genes: otsB (HHL10_02840, A0A848F1G6)
  alpha,alpha-trehalose 6-phosphate + H2O = alpha,alpha-trehalose + phosphate [RHEA:23420]
Other members. Genes: treZ (HHL10_25800, A0A848FG13)

Pathway: trehalose biosynthesis (glycan biosynthesis) in Azohydromonas caseinilytica.
